GMP biosynthesis in Schleiferilactobacillus perolens DSM 12744

Class: Purine metabolism. Proteins placed by automatic annotation (unreviewed entries).

Sub-pathway: GMP from XMP (L-Gln route)
Step 1 of 1: GMP synthase (glutamine-hydrolyzing) (EC 6.3.5.2). Genes: guaA (FD09_GL000911, A0A0R1MR97)
  XMP + L-glutamine + ATP + H2O = GMP + L-glutamate + AMP + diphosphate + 2 H(+) [RHEA:11680]
